Organism: Cucumis sativus
Source: MapMan bin assignment (MapMan store resource 536)

Genes assigned to this bin (1):
- csav3_6g015070

MapMan bin: Vesicle trafficking > endocytic trafficking > ESCRT-mediated sorting > VPS4-VTA1 ESCRT-disassembly complex > ATPase component VPS4/SKD1
Identifier: 22.3.1.4.1
Parent bin: Vesicle trafficking > endocytic trafficking > ESCRT-mediated sorting > VPS4-VTA1 ESCRT-disassembly complex
